Glutathione biosynthesis in Gibbsiella quercinecans

Class: Sulfur metabolism. Proteins placed by automatic annotation (unreviewed entries).

Sub-pathway: glutathione from L-cysteine and L-glutamate
Step 1 of 2: glutamate--cysteine ligase (EC 6.3.2.2). Genes: gshA (AWC35_08105, A0A250B8A8)
  L-cysteine + L-glutamate + ATP = gamma-L-glutamyl-L-cysteine + ADP + phosphate + H(+) [RHEA:13285]
Step 2 of 2: glutathione synthase (EC 6.3.2.3). Genes: gshB (AWC35_15825, A0A250B3M5)
  gamma-L-glutamyl-L-cysteine + glycine + ATP = glutathione + ADP + phosphate + H(+) [RHEA:13557]
